MapMan bin: DNA damage response > DNA damage sensing and signalling > DNA damage checkpoint activation > ATR-ATRIP DNA damage sensor complex
Species: Lotus japonicus
Database: MapMan bin assignment (PLAZA 5.0)
Identifier: 14.1.3.1
Parent bin: DNA damage response > DNA damage sensing and signalling > DNA damage checkpoint activation
Child terms with annotated genes: DNA damage response > DNA damage sensing and signalling > DNA damage checkpoint activation > ATR-ATRIP DNA damage sensor complex > kinase component ATR (1); DNA damage response > DNA damage sensing and signalling > DNA damage checkpoint activation > ATR-ATRIP DNA damage sensor complex > kinase co-activator component ATRIP (3)

DNA damage response > DNA damage sensing and signalling > DNA damage checkpoint activation > ATR-ATRIP DNA damage sensor complex > kinase component ATR (1):
- Lj5g0001935

DNA damage response > DNA damage sensing and signalling > DNA damage checkpoint activation > ATR-ATRIP DNA damage sensor complex > kinase co-activator component ATRIP (3):
Lj3g0005794, Lj6g0014120, Lj2g0005195
